Organism: Brassica juncea

Inferred computationally, by protein orthology, from the curated rice pathway; names of forms and residue numbers follow that pathway's proteins.

Steps in order:

1. Glucosamine-phosphate N-acetyltransferase
Equation: Ac-CoA + GlcN6P → CoA-SH + AcGlcN6P
Location: cytosol
Catalysed by: Homologues of glucosamine 6-phosphate N-acetyltransferase (LOC_Os09g31310.1), glucosamine 6-phosphate N-acetyltransferase activity (EC 2.3.1.4)
Where:
  Ac-CoA = acetyl-CoA(4-)
  GlcN6P = alpha-D-glucosamine 6-phosphate(1-)
  CoA-SH = coenzyme A(4-)
  AcGlcN6P = N-acetyl-D-glucosamine 6-phosphate(2-)
  Homologues of glucosamine 6-phosphate N-acetyltransferase (LOC_Os09g31310.1) = any of BjuA02g37450S, BjuB02g38440S, BjuB05g43300S, BjuA10g20260S
Followed by: step 2

2. Phosphoacetylglucosamine mutase
Equation: AcGlcN6P → AcGlcN1P
Location: cytosol
Catalysed by: Homologues of phosphoacetylglucosamine mutase (LOC_OS07G09720.1), phosphoacetylglucosamine mutase activity (EC 5.4.2.3)
Where:
  AcGlcN1P = N-acetyl-alpha-D-glucosamine 1-phosphate(2-)
  Homologues of phosphoacetylglucosamine mutase (LOC_OS07G09720.1) = any of BjuA10g18660S, BjuB02g36680S, BjuA03g50580S, BjuB08g54050S

Members (8): BjuA02g37450S, BjuA03g50580S, BjuA10g18660S, BjuA10g20260S, BjuB02g36680S, BjuB02g38440S, BjuB05g43300S, BjuB08g54050S

Name of the pathway: UDP-N-acetylgalactosamine biosynthesis
Plant Reactome R-BJU-1119386; GO: UDP-N-acetylgalactosamine biosynthetic process (GO:0019277)

Parent pathway: Secondary metabolism